EMBL GEMs Thermaerobacter subterraneus DSM 13965: Glycine, serine, alanine, and threonine metabolism
Organism: Thermaerobacter subterraneus DSM 13965
3 reactions and 2 genes.
The model file names no subsystems; reactions are grouped by the subsystem or pathway that their identifiers have in BiGG, VMH, KEGG or MetaCyc, so a group may be only a fragment of its pathway.

reaction | equation | compartment | EC | gene rule | PMID
HSDx | L-Homoserine + Nicotinamide adenine dinucleotide <-> L-Aspartate 4-semialdehyde + H+ + Nicotinamide adenine dinucleotide - reduced | cytosol | 1.1.1.3 | WP_006903861.1 | -
THRA2i: L-allo-Threonine Aldolase | L-Allo-threonine -> Acetaldehyde + Glycine | cytosol | 4.1.2.5 | WP_006904712.1 | -
THRAi: Threonine aldolase | L-Threonine -> Acetaldehyde + Glycine | cytosol | 4.1.2.5 | WP_006904712.1 | -

Genes: WP_006903861.1, WP_006904712.1